Organism: Homo sapiens
Evidence: text mining, prediction, high-throughput screens or automatic expansion of pathway diagrams; not curated as such by hand

Text-mined or predicted regulation:
1. Transcription factors without a cited paper, each regulates transcription of [this gene product]: FOXM1, GATA3, MEF2A, MEF2C, ZNF217 [ReMap, DoRothEA confidence D]

Target: UMAD1
Identifier: C9J7I0
Protein name: UBAP1-MVB12-associated (UMA)-domain containing protein 1